Pathway: mTOR signaling pathway - Apis laboriosa (Himalayan honeybee)
KEGG pathway alab04150
Organism: Apis laboriosa (Himalayan honeybee) (Eukaryotes > Animals > Insects > Hymenoptera)
Projected from a reference pathway through KEGG orthologs, so not all of it need apply to this organism.
Class: Environmental Information Processing > Signal transduction

The mammalian (mechanistic) target of rapamycin (mTOR) is a highly conserved serine/threonine protein kinase, which exists in two complexes termed mTOR complex 1 (mTORC1) and 2 (mTORC2). mTORC1 contains mTOR, Raptor, PRAS40, Deptor, mLST8, Tel2 and Tti1. mTORC1 is activated by the presence of growth factors, amino acids, energy status, stress and oxygen levels to regulate several biological processes, including lipid metabolism, autophagy, protein synthesis and ribosome biogenesis. On the other hand, mTORC2, which consists of mTOR, mSin1, Rictor, Protor, Deptor, mLST8, Tel2 and Tti1, responds to growth factors and controls cytoskeletal organization, metabolism and survival.

[Interactions and regulation (reference wiring, genes placed by orthology)]
- mio group (mio, Nup44A, Wdr24, Wdr59, Sec13) inhibits Iml1/Nprl2/Nprl3.
- Iml1/Nprl2/Nprl3 inhibits RagA-B.
- RagA-B binds RagC-D.
- gb/mnd binds CD98hc.
- 122713724 [SLC38A9] activates Lamtor1 group (Lamtor1, Lamtor2, Lamtor3, Lamtor4, Lamtor5).
- Lamtor1 group activates the complex of RagA-B + RagC-D.
- The complex of RagA-B + RagC-D activates Tor.
- Tor binds Lst8, raptor and Tti1.
- Tor activates CLIP-190, Lpin and 122710808 [RPS6KB]/122712705 [RPS6KB] by phosphorylation.
- Tor inhibits Atg1 by phosphorylation.
- 122710808 [RPS6KB]/122712705 [RPS6KB] activates eIF4B and RpS6 by phosphorylation.
- Vha55 group (Vha55, Vha44, Vha36-1, Vha26, Vha14-1, Vha13, VhaSFD, 122713496 [ATPeV1A]) activates Lamtor1 group.
- 122716660 [FNIP2] activates the complex of RagA-B + RagC-D.
- Skp2 inhibits RagA-B by ubiquitination.
- wg group (wg, Wnt10, 122716851 [WNT4], 122713452 [WNT5], 122718377 [WNT6], 122720198 [WNT7], 122714693 [WNT11]) activates the complex of fz/fz2 + arr.
- The complex of fz/fz2 + arr activates dsh.
- dsh inhibits 122713388 [GSK3B].
- 122713388 [GSK3B] activates the complex of Tsc1/gig + TBC1d7 by phosphorylation.
- The complex of Tsc1/gig + TBC1d7 inhibits Rheb.
- Rheb activates Tor.
- fz/fz2 binds arr.
- IKKbeta inhibits the complex of Tsc1/gig + TBC1d7 by phosphorylation.
- Pten inhibits Phosphatidylinositol-3,4,5-trisphosphate by phosphorylation.
- Phosphatidylinositol-3,4,5-trisphosphate activates Pdk1.
- Pdk1 activates Akt by phosphorylation.
- Akt inhibits PRAS40 and the complex of Tsc1/gig + TBC1d7 by phosphorylation.
- PRAS40 inhibits raptor and Tor.
- 122719403 [INS] activates InR-2/122713199 [INSR].
- InR-2/122713199 [INSR] activates drk and chico.
- drk activates Sos.
- Sos activates Ras85D.
- Ras85D activates Raf.
- Raf activates Dsor1 by phosphorylation.
- Dsor1 activates rl by phosphorylation.
- rl activates 122715352 [RPS6KA] by phosphorylation.
- rl inhibits the complex of Tsc1/gig + TBC1d7 by phosphorylation.
- 122715352 [RPS6KA] inhibits the complex of Tsc1/gig + TBC1d7 by phosphorylation.
- chico activates Pi3K92E/Pi3K21B by phosphorylation.
- Pi3K92E/Pi3K21B activates Phosphatidylinositol-3,4,5-trisphosphate.
- Pi3K92E/Pi3K21B activates Tor by phosphorylation.
- Tor binds rictor.
- Tor activates Rho1 and Pkc53E by phosphorylation.
- rictor binds Sin1.
- 122710808 [RPS6KB]/122712705 [RPS6KB] inhibits chico by phosphorylation.

[Genes]
- Tsc1 (122710303): hamartin [K07206]
- 122710808: ribosomal protein S6 kinase beta-1-like [K04688; EC 2.7.11.1]
- 122710852: eukaryotic translation initiation factor 4E type 2-like isoform X1 [K03259]
- Lamtor4 (122711244): ragulator complex protein LAMTOR4 homolog isoform X1 [K20399]
- RpS6 (122711518): 40S ribosomal protein S6 [K02991]
- Lpin (122711866): phosphatidate phosphatase LPIN3 isoform X1 [K15728; EC 3.1.3.4]
- Iml1 (122712129): GATOR complex protein Iml1 isoform X1 [K20404]
- chico (122712169): insulin receptor substrate 1 isoform X1 [K16172]
- Atg1 (122712392): serine/threonine-protein kinase unc-51 [K08269; EC 2.7.11.1]
- eIF4B (122712481): eukaryotic translation initiation factor 4B isoform X1 [K03258]
- CLIP-190 (122712616): restin homolog isoform X1 [K10421]
- 122712705: ribosomal protein S6 kinase beta-1-like [K04688; EC 2.7.11.1]
- rl (122712727): mitogen-activated protein kinase 1 [K04371; EC 2.7.11.24]
- Dsor1 (122712800): dual specificity mitogen-activated protein kinase kinase dSOR1 [K04368; EC 2.7.12.2]
- 122713199: insulin-like peptide receptor [K04527; EC 2.7.10.1]
- Vha36-1 (122713215): V-type proton ATPase subunit D 1 [K02149]
- 122713388: glycogen synthase kinase-3 beta-like isoform X1 [K03083; EC 2.7.11.26]
- 122713452: protein Wnt-5b-like isoform X1 [K00444]
- 122713496: V-type proton ATPase catalytic subunit A [K02145; EC 7.1.2.2]
- Lamtor2 (122713555): ragulator complex protein LAMTOR2 [K20398]
- gig (122713643): tuberin isoform X1 [K07207]
- raptor (122713645): regulatory-associated protein of mTOR isoform X1 [K07204]
- 122713724: sodium-coupled neutral amino acid transporter 9 homolog [K14995]
- Lamtor5 (122713760): uncharacterized protein LOC122713760 [K16344]
- TBC1d7 (122713821): TBC1 domain family member 7 [K20396]
- Vha55 (122713995): V-type proton ATPase subunit B [K02147]
- RagC-D (122714068): ras-related GTP-binding protein D [K16186]
- RagA-B (122714184): ras-related GTP-binding protein A [K16185]
- 122714693: protein Wnt-11b-1-like isoform X1 [K01384]
- Nup44A (122714898): nucleoporin SEH1 [K14299]
- Nprl3 (122715021): GATOR complex protein NPRL3 isoform X1 [K20406]
- CD98hc (122715067): neutral and basic amino acid transport protein rBAT-like [K06519]
- Vha44 (122715243): V-type proton ATPase subunit C [K02148]
- 122715352: ribosomal protein S6 kinase 2 beta-like isoform X1 [K04373; EC 2.7.11.1]
- Lst8 (122715371): target of rapamycin complex subunit lst8 isoform X1 [K08266]
- Sec13 (122715373): protein SEC13 homolog [K14004]
- PRAS40 (122715449): uncharacterized protein LOC122715449 [K16184]
- Mo25 (122715793): protein Mo25 isoform X1 [K08272]
- Rheb (122715829): GTP-binding protein Rheb homolog [K07208]
- Wdr24 (122716016): GATOR complex protein WDR24 isoform X1 [K20408]
- dsh (122716198): segment polarity protein dishevelled homolog DVL-3 isoform X1 [K02353]
- Vha14-1 (122716220): V-type proton ATPase subunit F [K02151]
- gb (122716273): Y+L amino acid transporter 2 [K13780]
- Pten (122716345): phosphatidylinositol 3,4,5-trisphosphate 3-phosphatase and dual-specificity protein phosphatase PTEN isoform X1 [K01110; EC 3.1.3.16, 3.1.3.48, 3.1.3.67]
- Sin1 (122716378): target of rapamycin complex 2 subunit MAPKAP1 [K20410]
- Raf (122716406): raf homolog serine/threonine-protein kinase Raf [K04365; EC 2.7.11.1]
- 122716660: folliculin-interacting protein 1 [K20401]
- 122716851: protein Wnt-1-like isoform X1 [K00408]
- Lkb1 (122716997): serine/threonine-protein kinase STK11 isoform X1 [K07298; EC 2.7.11.1]
- InR-2 (122717260): insulin-like peptide receptor isoform X1 [K04527; EC 2.7.10.1]
- arr (122717385): low-density lipoprotein receptor-related protein 6 isoform X1 [K03068]
- IKKbeta (122717408): inhibitor of nuclear factor kappa-B kinase subunit beta [K07209; EC 2.7.11.10]
- Ras85D (122717496): ras-like protein 1 [K07827]
- Skp2 (122717674): S-phase kinase-associated protein 2 isoform X1 [K03875]
- eIF4E4 (122717755): eukaryotic translation initiation factor 4E-1A [K03259]
- mio (122717903): GATOR complex protein MIOS-B isoform X1 [K20407]
- Pi3K92E (122718194): phosphatidylinositol 4,5-bisphosphate 3-kinase catalytic subunit delta isoform isoform X1 [K00922; EC 2.7.1.153]
- Tor (122718206): serine/threonine-protein kinase mTOR [K07203; EC 2.7.11.1]
- Pkc53E (122718279): protein kinase C, brain isozyme isoform X1 [K02677; EC 2.7.11.13]
- Wdr59 (122718304): GATOR complex protein WDR59 isoform X1 [K20409]
- Akt (122718319): RAC serine/threonine-protein kinase [K04456; EC 2.7.11.1]
- wg (122718343): protein Wnt-1 [K03209]
- Wnt10 (122718376): protein Wnt-10b-like [K01357]
- 122718377: protein Wnt-6-like [K00445]
- Pdk1 (122718631): 3-phosphoinositide-dependent protein kinase 1 isoform X1 [K06276; EC 2.7.11.1]
- VhaSFD (122718652): V-type proton ATPase subunit H isoform X1 [K02144]
- Nprl2 (122718800): GATOR complex protein NPRL2 [K20405]
- mnd (122718924): large neutral amino acids transporter small subunit 2 isoform X1 [K13780]
- 122719403: LIRP-like [K04526]
- drk (122719471): growth factor receptor-bound protein 2 [K04364]
- Pi3K21B (122719497): uncharacterized protein LOC122719497 isoform X1 [K02649]
- Tti1 (122719863): TELO2-interacting protein 1 homolog [K20403]
- Vha13 (122720010): V-type proton ATPase subunit G [K02152]
- 122720198: protein Wnt-7b-like [K00572]
- Vha26 (122720204): V-type proton ATPase subunit E [K02150]
- fz2 (122720346): frizzled-2 [K02375]
- Lamtor1 (122720410): ragulator complex protein LAMTOR1 [K20397]
- fz (122720706): frizzled-2 [K02432]
- Rho1 (122720801): ras-like GTP-binding protein Rho1 isoform X1 [K04513]
- rictor (122720839): rapamycin-insensitive companion of mTOR [K08267]
- Sos (122720953): protein son of sevenless isoform X1 [K03099]
- Lamtor3 (122721001): ragulator complex protein LAMTOR3-A [K04370]

[Compounds on the reference map, across all species]
AMP; L-Arginine; L-Leucine; Phosphatidylinositol-3,4,5-trisphosphate

[Related pathways]
- Glycerolipid metabolism; Autophagy - animal
